A KEGG organism pathway
Organism: Lignipirellula cremea (Prokaryotes > Bacteria > Planctomycetota > Lignipirellula)
Genes are placed on KEGG's reference pathway by orthology. The organism may not use every step.

Genes
- secY (Pla8534_09700): Protein translocase subunit SecY [K03076]
- Pla8534_20270: preprotein translocase subunit SecG [K03075]
- Pla8534_69820: bifunctional preprotein translocase subunit SecD/SecF [K12257]
- Pla8534_69830: preprotein translocase subunit YajC [K03210]
- yidC (Pla8534_37380): Membrane protein insertase YidC [K03217]
- Pla8534_23220: preprotein translocase subunit SecA [K03070; EC 7.4.2.8]
- Pla8534_28520: preprotein translocase subunit SecA [K03070; EC 7.4.2.8]
- Pla8534_46750: preprotein translocase subunit SecA [K03070; EC 7.4.2.8]
- Pla8534_69300: preprotein translocase subunit SecA [K03070; EC 7.4.2.8]
- ffh (Pla8534_58080): Signal recognition particle protein [K03106; EC 3.6.5.4]
- ftsY (Pla8534_20570): Signal recognition particle receptor FtsY [K03110]
- arsA (Pla8534_18730): Arsenical pump-driving ATPase [K01551; EC 7.3.2.7, 7.3.-.-]
- Pla8534_65480: sec-independent translocase [K03116]
- Pla8534_65490: twin arginine translocase protein A [K03116]
- tatC2 (Pla8534_04660): Sec-independent protein translocase protein TatCy [K03118]
- Pla8534_65090: lipoprotein signal peptidase [K03101; EC 3.4.23.36]

The pathway described above: Protein export - Lignipirellula cremea
KEGG pathway lcre03060
Class: Genetic Information Processing > Folding, sorting and degradation
